5-phospho-alpha-D-ribose 1-diphosphate biosynthesis in Micromonospora inaquosa

Class: Metabolic intermediate biosynthesis. Proteins placed by automatic annotation (unreviewed entries).

Sub-pathway: 5-phospho-alpha-D-ribose 1-diphosphate from D-ribose 5-phosphate (route I)
Step 1 of 1: ribose-phosphate diphosphokinase (EC 2.7.6.1). Genes: prs (DLJ59_21085, A0A3N9WZS2)
  D-ribose 5-phosphate + ATP = 5-phospho-alpha-D-ribose 1-diphosphate + AMP + H(+) [RHEA:15609]
